Pathway: Purine metabolism - Cellulomonas gilvus
KEGG pathway cga00230
Organism: Cellulomonas gilvus (Prokaryotes > Bacteria > Actinomycetota > Cellulomonas)
The steps and any description are KEGG's general ones. This genome's genes are matched to them by orthology.
Only part of this genome's gene assignments is listed here.
Class: Metabolism > Nucleotide metabolism

De novo purine biosynthesis, PRPP + glutamine => IMP (module M00048, complete in this genome):
(1) 5-Phospho-alpha-D-ribose 1-diphosphate + L-Glutamine => 5-Phosphoribosylamine. 5-Phosphoribosylamine + Diphosphate + L-Glutamate <=> L-Glutamine + 5-Phospho-alpha-D-ribose 1-diphosphate + H2O (R01072, EC 2.4.2.14). Catalysed by amidophosphoribosyltransferase: Celgi_2717.
(2) 5-Phosphoribosylamine => 5'-Phosphoribosylglycinamide. ATP + 5-Phosphoribosylamine + Glycine <=> ADP + Orthophosphate + 5'-Phosphoribosylglycinamide (R04144, EC 6.3.4.13). Catalysed by phosphoribosylamine---glycine ligase: Celgi_2751.
(3) 5'-Phosphoribosylglycinamide => 5'-Phosphoribosyl-N-formylglycinamide. 10-Formyltetrahydrofolate + 5'-Phosphoribosylglycinamide <=> Tetrahydrofolate + 5'-Phosphoribosyl-N-formylglycinamide (R04325, EC 2.1.2.2). Catalysed by phosphoribosylglycinamide formyltransferase 1: Celgi_0927.
(4) 5'-Phosphoribosyl-N-formylglycinamide => 2-(Formamido)-N1-(5'-phosphoribosyl)acetamidine. ATP + 5'-Phosphoribosyl-N-formylglycinamide + L-Glutamine + H2O <=> ADP + Orthophosphate + 2-(Formamido)-N1-(5'-phosphoribosyl)acetamidine + L-Glutamate (R04463, EC 6.3.5.3). Catalysed by phosphoribosylformylglycinamidine synthase subunit PurS: Celgi_2746; phosphoribosylformylglycinamidine synthase subunit PurQ / glutaminase: Celgi_2745; phosphoribosylformylglycinamidine synthase subunit PurL: Celgi_2726.
(5) 2-(Formamido)-N1-(5'-phosphoribosyl)acetamidine => Aminoimidazole ribotide. ATP + 2-(Formamido)-N1-(5'-phosphoribosyl)acetamidine <=> ADP + Orthophosphate + Aminoimidazole ribotide (R04208, EC 6.3.3.1). Catalysed by phosphoribosylformylglycinamidine cyclo-ligase: Celgi_2716.
(6) Aminoimidazole ribotide => 5-Carboxyamino-1-(5-phospho-D-ribosyl)imidazole. ATP + Aminoimidazole ribotide + HCO3- <=> ADP + Orthophosphate + 5-Carboxyamino-1-(5-phospho-D-ribosyl)imidazole (R07404, EC 6.3.4.18). Catalysed by 5-(carboxyamino)imidazole ribonucleotide synthase: Celgi_1068.
(7) 5-Carboxyamino-1-(5-phospho-D-ribosyl)imidazole <=> 1-(5-Phospho-D-ribosyl)-5-amino-4-imidazolecarboxylate (R07405, EC 5.4.99.18). Catalysed by 5-(carboxyamino)imidazole ribonucleotide mutase: Celgi_1069.
(8) 1-(5-Phospho-D-ribosyl)-5-amino-4-imidazolecarboxylate <=> 1-(5'-Phosphoribosyl)-5-amino-4-(N-succinocarboxamide)-imidazole. ATP + 1-(5-Phospho-D-ribosyl)-5-amino-4-imidazolecarboxylate + L-Aspartate <=> ADP + Orthophosphate + 1-(5'-Phosphoribosyl)-5-amino-4-(N-succinocarboxamide)-imidazole (R04591, EC 6.3.2.6). Catalysed by phosphoribosylaminoimidazole-succinocarboxamide synthase: Celgi_2749.
(9) 1-(5'-Phosphoribosyl)-5-amino-4-(N-succinocarboxamide)-imidazole <=> 1-(5'-Phosphoribosyl)-5-amino-4-imidazolecarboxamide. 1-(5'-Phosphoribosyl)-5-amino-4-(N-succinocarboxamide)-imidazole <=> Fumarate + 1-(5'-Phosphoribosyl)-5-amino-4-imidazolecarboxamide (R04559, EC 4.3.2.2). Catalysed by adenylosuccinate lyase: Celgi_3099.
(10) 1-(5'-Phosphoribosyl)-5-amino-4-imidazolecarboxamide => 1-(5'-Phosphoribosyl)-5-formamido-4-imidazolecarboxamide. 10-Formyltetrahydrofolate + 1-(5'-Phosphoribosyl)-5-amino-4-imidazolecarboxamide <=> Tetrahydrofolate + 1-(5'-Phosphoribosyl)-5-formamido-4-imidazolecarboxamide (R04560, EC 2.1.2.3). Catalysed by phosphoribosylaminoimidazolecarboxamide formyltransferase / IMP cyclohydrolase: Celgi_0928.
(11) 1-(5'-Phosphoribosyl)-5-formamido-4-imidazolecarboxamide <=> IMP. IMP + H2O <=> 1-(5'-Phosphoribosyl)-5-formamido-4-imidazolecarboxamide (R01127, EC 3.5.4.10). Catalysed by phosphoribosylaminoimidazolecarboxamide formyltransferase / IMP cyclohydrolase: Celgi_0928.

Guanine ribonucleotide biosynthesis, IMP => GDP,GTP (module M00050, complete in this genome):
(1) IMP => Xanthosine 5'-phosphate. IMP + NAD+ + H2O <=> Xanthosine 5'-phosphate + NADH + H+ (R01130, EC 1.1.1.205). Catalysed by IMP dehydrogenase: Celgi_0885, Celgi_0887.
(2) Xanthosine 5'-phosphate => GMP. ATP + Xanthosine 5'-phosphate + Ammonia <=> AMP + Diphosphate + GMP (R01230, EC 6.3.5.2). Catalysed by GMP synthase (glutamine-hydrolysing): Celgi_0432, Celgi_0907, Celgi_1476, Celgi_2368. Alternatively: ATP + Xanthosine 5'-phosphate + L-Glutamine + H2O <=> AMP + Diphosphate + GMP + L-Glutamate (R01231, EC 6.3.5.2). Catalysed by GMP synthase (glutamine-hydrolysing): Celgi_0432, Celgi_0907, Celgi_1476, Celgi_2368.
(3) GMP <=> GDP. ATP + GMP <=> ADP + GDP (R00332, EC 2.7.4.8). Catalysed by guanylate kinase: Celgi_1777.
(4) GDP <=> GTP. ATP + GDP <=> ADP + GTP (R00330, EC 2.7.4.6). Catalysed by nucleoside-diphosphate kinase: Celgi_2121.

Adenine ribonucleotide biosynthesis, IMP => ADP,ATP (module M00049, complete in this genome):
(1) IMP => N6-(1,2-Dicarboxyethyl)-AMP. GTP + IMP + L-Aspartate <=> GDP + Orthophosphate + N6-(1,2-Dicarboxyethyl)-AMP (R01135, EC 6.3.4.4). Catalysed by adenylosuccinate synthase: Celgi_2754.
(2) N6-(1,2-Dicarboxyethyl)-AMP => AMP. N6-(1,2-Dicarboxyethyl)-AMP <=> Fumarate + AMP (R01083, EC 4.3.2.2). Catalysed by adenylosuccinate lyase: Celgi_3099.
(3) AMP <=> ADP. ATP + AMP <=> 2 ADP (R00127, EC 2.7.4.3). Catalysed by adenylate kinase: Celgi_0837.
(4) ADP <=> ATP. ATP + NDP <=> ADP + Nucleoside triphosphate (R00331, EC 2.7.4.6). Catalysed by nucleoside-diphosphate kinase: Celgi_2121.

Deoxyribonucleotide biosynthesis, ADP/GDP/CDP/UDP => dATP/dGTP/dCTP/dUTP (module M00053, complete in this genome):
(1) ADP => dADP. dADP + Thioredoxin disulfide + H2O <=> Thioredoxin + ADP (R02017, EC 1.17.4.1). Catalysed by ribonucleoside-diphosphate reductase alpha chain: Celgi_2926; ribonucleoside-diphosphate reductase beta chain: Celgi_2924.
(2) dADP <=> dATP. ATP + dADP <=> ADP + dATP (R01137, EC 2.7.4.6). Catalysed by nucleoside-diphosphate kinase: Celgi_2121.
(3) New starting compound: GDP => dGDP. dGDP + Thioredoxin disulfide + H2O <=> GDP + Thioredoxin (R02019, EC 1.17.4.1). Catalysed by ribonucleoside-diphosphate reductase alpha chain: Celgi_2926; ribonucleoside-diphosphate reductase beta chain: Celgi_2924.
(4) dGDP <=> dGTP. ATP + dGDP <=> ADP + dGTP (R01857, EC 2.7.4.6). Catalysed by nucleoside-diphosphate kinase: Celgi_2121.
(5) New starting compound: CDP => dCDP. dCDP + Thioredoxin disulfide + H2O <=> Thioredoxin + CDP (R02024, EC 1.17.4.1). Catalysed by ribonucleoside-diphosphate reductase alpha chain: Celgi_2926; ribonucleoside-diphosphate reductase beta chain: Celgi_2924.
(6) dCDP => dCTP. ATP + dCDP <=> ADP + dCTP (R02326, EC 2.7.4.6). Catalysed by nucleoside-diphosphate kinase: Celgi_2121.
(7) New starting compound: UDP => dUDP. dUDP + Thioredoxin disulfide + H2O <=> Thioredoxin + UDP (R02018, EC 1.17.4.1). Catalysed by ribonucleoside-diphosphate reductase alpha chain: Celgi_2926; ribonucleoside-diphosphate reductase beta chain: Celgi_2924.
(8) dUDP => dUTP. ATP + dUDP <=> ADP + dUTP (R02331, EC 2.7.4.6). Catalysed by nucleoside-diphosphate kinase: Celgi_2121.

Adenine ribonucleotide degradation, AMP => Urate (module M00958, partly present):
(1) AMP => IMP. Reaction R00181.
(2) IMP => Inosine. IMP + H2O <=> Inosine + Orthophosphate (R01126, EC 3.1.3.5). Catalysed by 5'-nucleotidase: Celgi_1959; 5'-nucleotidase: Celgi_2762.
(3) From the substrate of step 1: AMP => Adenosine. AMP + H2O <=> Adenosine + Orthophosphate (R00183, EC 3.1.3.5). Catalysed by 5'-nucleotidase: Celgi_1959; 5'-nucleotidase: Celgi_2762.
(4) Adenosine => Inosine. Adenosine + H2O <=> Inosine + Ammonia (R01560, EC 3.5.4.4). Catalysed by adenosine deaminase: Celgi_0780, Celgi_2512; purine-nucleoside/S-methyl-5'-thioadenosine phosphorylase / adenosine deaminase: Celgi_1991.
(5) Inosine <=> Hypoxanthine. Inosine + Orthophosphate <=> Hypoxanthine + alpha-D-Ribose 1-phosphate (R01863, EC 2.4.2.1). Catalysed by purine-nucleoside phosphorylase: Celgi_2509; purine-nucleoside/S-methyl-5'-thioadenosine phosphorylase / adenosine deaminase: Celgi_1991.
(6) Hypoxanthine => Xanthine. Reaction R01768 or R01769.
(7) Xanthine => Urate. Reaction R02103 or R02107.

Guanine ribonucleotide degradation, GMP => Urate (module M00959, partly present):
(1) GMP => Guanosine. GMP + H2O <=> Guanosine + Orthophosphate (R01227, EC 3.1.3.5). Catalysed by 5'-nucleotidase: Celgi_1959; 5'-nucleotidase: Celgi_2762.
(2) Guanosine <=> Guanine. Guanosine + Orthophosphate <=> Guanine + alpha-D-Ribose 1-phosphate (R02147, EC 2.4.2.1). Catalysed by purine-nucleoside phosphorylase: Celgi_2509; purine-nucleoside/S-methyl-5'-thioadenosine phosphorylase / adenosine deaminase: Celgi_1991.
(3) Guanine => Xanthine. Reaction R01676.
(4) Xanthine => Urate. Reaction R02103 or R02107.

Further reactions:
D-Ribose 5-phosphate => 5-Phospho-alpha-D-ribose 1-diphosphate. ATP + D-Ribose 5-phosphate <=> AMP + 5-Phospho-alpha-D-ribose 1-diphosphate (R01049, EC 2.7.6.1). Catalysed by ribose-phosphate pyrophosphokinase: Celgi_0155, Celgi_0597.
1-(5'-Phosphoribosyl)-5-amino-4-imidazolecarboxamide <=> 5-Amino-4-imidazolecarboxyamide. 1-(5'-Phosphoribosyl)-5-amino-4-imidazolecarboxamide + Diphosphate <=> 5-Amino-4-imidazolecarboxyamide + 5-Phospho-alpha-D-ribose 1-diphosphate (R04378, EC 2.4.2.7). Catalysed by adenine phosphoribosyltransferase: Celgi_1586.
Hypoxanthine => IMP. IMP + Diphosphate <=> Hypoxanthine + 5-Phospho-alpha-D-ribose 1-diphosphate (R01132, EC 2.4.2.8). Catalysed by hypoxanthine phosphoribosyltransferase: Celgi_0354.
Adenine <=> Deoxyadenosine. Deoxyadenosine + Orthophosphate <=> Adenine + 2-Deoxy-D-ribose 1-phosphate (R02557, EC 2.4.2.1). Catalysed by purine-nucleoside phosphorylase: Celgi_2509.
dAMP <=> dADP. ATP + dAMP <=> ADP + dADP (R01547, EC 2.7.4.3). Catalysed by adenylate kinase: Celgi_0837.
dAMP <=> Deoxyadenosine. dAMP + H2O <=> Deoxyadenosine + Orthophosphate (R02088, EC 3.1.3.5). Catalysed by 5'-nucleotidase: Celgi_1959; 5'-nucleotidase: Celgi_2762.
Deoxyadenosine => Deoxyinosine. Deoxyadenosine + H2O <=> Deoxyinosine + Ammonia (R02556, EC 3.5.4.4). Catalysed by adenosine deaminase: Celgi_0780, Celgi_2512.
Deoxyinosine <=> Hypoxanthine. Deoxyinosine + Orthophosphate <=> Hypoxanthine + 2-Deoxy-D-ribose 1-phosphate (R02748, EC 2.4.2.1). Catalysed by purine-nucleoside phosphorylase: Celgi_2509.
AMP <=> Adenine. AMP + Diphosphate <=> Adenine + 5-Phospho-alpha-D-ribose 1-diphosphate (R00190, EC 2.4.2.7). Catalysed by adenine phosphoribosyltransferase: Celgi_1586.
Adenosine <=> Adenine. Adenosine + Orthophosphate <=> Adenine + alpha-D-Ribose 1-phosphate (R01561, EC 2.4.2.1). Catalysed by purine-nucleoside phosphorylase: Celgi_2509; purine-nucleoside/S-methyl-5'-thioadenosine phosphorylase / adenosine deaminase: Celgi_1991.
Xanthine => Xanthosine 5'-phosphate. Xanthosine 5'-phosphate + Diphosphate <=> Xanthine + 5-Phospho-alpha-D-ribose 1-diphosphate (R02142, EC 2.4.2.8). Catalysed by hypoxanthine phosphoribosyltransferase: Celgi_0354.
Xanthosine 5'-phosphate => Xanthosine. Xanthosine 5'-phosphate + H2O <=> Xanthosine + Orthophosphate (R02719, EC 3.1.3.5). Catalysed by 5'-nucleotidase: Celgi_1959; 5'-nucleotidase: Celgi_2762.
Xanthosine <=> Xanthine. Xanthosine + Orthophosphate <=> Xanthine + alpha-D-Ribose 1-phosphate (R02297, EC 2.4.2.1). Catalysed by purine-nucleoside phosphorylase: Celgi_2509.
ADP => P1,P4-Bis(5'-adenosyl)tetraphosphate. ADP + ATP <=> Orthophosphate + P1,P4-Bis(5'-adenosyl)tetraphosphate (R00126, EC 2.7.7.53). Catalysed by ATP adenylyltransferase: Celgi_1570.
ATP => 3',5'-Cyclic AMP. ATP <=> 3',5'-Cyclic AMP + Diphosphate (R00089, EC 4.6.1.1). Catalysed by adenylate cyclase: Celgi_1203, Celgi_2493.
ATP => dATP. ATP + Formate <=> dATP + CO2 + H2O (R11634, EC 1.1.98.6). Catalysed by ribonucleoside-triphosphate reductase (formate): Celgi_2613.
GMP => IMP. IMP + Ammonia + NADP+ <=> GMP + NADPH + H+ (R01134, EC 1.7.1.7). Catalysed by GMP reductase: Celgi_1477.
Guanine => GMP. GMP + Diphosphate <=> Guanine + 5-Phospho-alpha-D-ribose 1-diphosphate (R01229, EC 2.4.2.8). Catalysed by hypoxanthine phosphoribosyltransferase: Celgi_0354.
dGTP => dGMP. dGTP + H2O <=> dGMP + Diphosphate (R01855, EC 3.6.1.-). Catalysed by XTP/dITP diphosphohydrolase: Celgi_2230.
dGMP <=> Deoxyguanosine. dGMP + H2O <=> Deoxyguanosine + Orthophosphate (R01968, EC 3.1.3.5). Catalysed by 5'-nucleotidase: Celgi_1959; 5'-nucleotidase: Celgi_2762.
dGMP <=> dGDP. ATP + dGMP <=> ADP + dGDP (R02090, EC 2.7.4.8). Catalysed by guanylate kinase: Celgi_1777.
N6-Succino-2-amino-2'-deoxyadenylate => dZMP. N6-Succino-2-amino-2'-deoxyadenylate <=> dZMP + Fumarate (R12851, EC 4.3.2.2). Catalysed by adenylosuccinate lyase: Celgi_3099.
dZMP => dZDP. dZMP + ATP <=> dZDP + ADP (R12852, EC 2.7.4.8). Catalysed by guanylate kinase: Celgi_1777.
dZDP => dZTP. dZDP + ATP <=> dZTP + ADP (R12853, EC 2.7.4.6). Catalysed by nucleoside-diphosphate kinase: Celgi_2121.
Deoxyguanosine <=> Guanine. Deoxyguanosine + Orthophosphate <=> Guanine + 2-Deoxy-D-ribose 1-phosphate (R01969, EC 2.4.2.1). Catalysed by purine-nucleoside phosphorylase: Celgi_2509.
dGTP => Deoxyguanosine. dGTP + H2O <=> Deoxyguanosine + Triphosphate (R01856, EC 3.1.5.1). Catalysed by dGTPase: Celgi_1271.
GTP => Guanosine 3'-diphosphate 5'-triphosphate. ATP + GTP <=> AMP + Guanosine 3'-diphosphate 5'-triphosphate (R00429, EC 2.7.6.5). Catalysed by GTP diphosphokinase / guanosine-3',5'-bis(diphosphate) 3'-diphosphatase: Celgi_1587.
Guanosine 3'-diphosphate 5'-triphosphate <=> Guanosine 3',5'-bis(diphosphate). Guanosine 3'-diphosphate 5'-triphosphate + H2O <=> Guanosine 3',5'-bis(diphosphate) + Orthophosphate (R03409, EC 3.6.1.11, 3.6.1.40). Catalysed by exopolyphosphatase / guanosine-5'-triphosphate,3'-diphosphate pyrophosphatase: Celgi_0636.
Guanosine 3',5'-bis(diphosphate) <=> GDP. Guanosine 3',5'-bis(diphosphate) + H2O <=> GDP + Diphosphate (R00336, EC 3.1.7.2). Catalysed by GTP diphosphokinase / guanosine-3',5'-bis(diphosphate) 3'-diphosphatase: Celgi_1587.
GTP => 3',5'-Cyclic GMP. GTP <=> 3',5'-Cyclic GMP + Diphosphate (R00434, EC 4.6.1.1). Catalysed by adenylate cyclase: Celgi_1203, Celgi_2493.
GTP => dGTP. GTP + Formate <=> dGTP + CO2 + H2O (R11633, EC 1.1.98.6). Catalysed by ribonucleoside-triphosphate reductase (formate): Celgi_2613.
IDP <=> ITP. ATP + IDP <=> ADP + ITP (R00722, EC 2.7.4.6). Catalysed by nucleoside-diphosphate kinase: Celgi_2121.
ITP => IMP. ITP + H2O <=> IMP + Diphosphate (R00720, EC 3.6.1.66). Catalysed by XTP/dITP diphosphohydrolase: Celgi_2230.
alpha-D-Ribose 1-phosphate <=> D-Ribose 5-phosphate (R01057, EC 5.4.2.2). Catalysed by phosphoglucomutase: Celgi_0170.
XTP => Xanthosine 5'-phosphate. XTP + H2O <=> Xanthosine 5'-phosphate + Diphosphate (R02720, EC 3.6.1.66). Catalysed by XTP/dITP diphosphohydrolase: Celgi_2230.
dIDP <=> dITP. ATP + dIDP <=> ADP + dITP (R03530, EC 2.7.4.6). Catalysed by nucleoside-diphosphate kinase: Celgi_2121.
dITP => 2'-Deoxyinosine 5'-phosphate. dITP + H2O <=> 2'-Deoxyinosine 5'-phosphate + Diphosphate (R03531, EC 3.6.1.66). Catalysed by XTP/dITP diphosphohydrolase: Celgi_2230.
Sulfate => Adenylyl sulfate. ATP + Sulfate <=> Diphosphate + Adenylyl sulfate (R00529, EC 2.7.7.4). Catalysed by sulfate adenylyltransferase subunit 1: Celgi_1091, Celgi_1494; sulfate adenylyltransferase subunit 2: Celgi_1090, Celgi_1495; sulfate adenylyltransferase: Celgi_1085.
Adenylyl sulfate => P1,P4-Bis(5'-adenosyl)tetraphosphate. Adenylyl sulfate + ATP <=> Sulfate + P1,P4-Bis(5'-adenosyl)tetraphosphate (R01618, EC 2.7.7.53). Catalysed by ATP adenylyltransferase: Celgi_1570.

Modules complete in this genome:
De novo purine biosynthesis, PRPP + glutamine => IMP (M00048)
Adenine ribonucleotide biosynthesis, IMP => ADP,ATP (M00049)
Guanine ribonucleotide biosynthesis, IMP => GDP,GTP (M00050)
Deoxyribonucleotide biosynthesis, ADP/GDP/CDP/UDP => dATP/dGTP/dCTP/dUTP (M00053)
PRPP biosynthesis, ribose-5P => PRPP (M00005)
